# Lipid metabolism > galactolipid and sulfolipid biosynthesis > galactolipid galactosyltransferase (SFR2)

Organism: Gossypium hirsutum
Source: MapMan bin assignment (PLAZA 5.0)

Genes assigned to this bin (2):
- Gohir.A09G066600
- Gohir.D09G066250

Identifier: 5.3.4
Parent bin: Lipid metabolism > galactolipid and sulfolipid biosynthesis
